Pathway: Porphyrin metabolism - Haloarcula hispanica N601
KEGG pathway hhn00860
Organism: Haloarcula hispanica N601 (Prokaryotes > Archaea > Methanobacteriota > Haloarcula)
Derived from the reference map by orthology, which does not show that the pathway is active here.
Class: Metabolism > Metabolism of cofactors and vitamins

Porphyrins are a group of chemical compounds with the backbone ring structure consisting of four linked pyrrole units. Metal complexes of porphyrins, as well as those of corrinoids with the one-carbon shorter ring structure, play important biological roles. They include iron-containing heme, magnesium-containing chlorophyll, nickel-containing coenzyme F430 and cobalt-containing cobamide (such as vitamin B12 coenzyme) as shown in this map.

## Heme biosynthesis, archaea, siroheme => heme (module M00847, complete in this genome)
Step 1: Siroheme => 12,18-Didecarboxysiroheme. Siroheme <=> 12,18-Didecarboxysiroheme + 2 CO2 (R12000, EC 4.1.1.111). Catalysed by siroheme decarboxylase: HISP_11435, HISP_02815.
Step 2: 12,18-Didecarboxysiroheme <=> Fe-coproporphyrin III (R12001). Catalysed by Fe-coproporphyrin III synthase: HISP_09945.
Step 3: Fe-coproporphyrin III => Heme. Fe-coproporphyrin III + 2 S-Adenosyl-L-methionine <=> Heme + 2 CO2 + 2 5'-Deoxyadenosine + 2 L-Methionine (R12002, EC 1.3.98.6). Catalysed by AdoMet-dependent heme synthase: HISP_03655. Alternatively: Fe-coproporphyrin III + 2 Hydrogen peroxide <=> Heme + 2 CO2 + 4 H2O (R11522, EC 1.3.98.5). Catalysed by hydrogen peroxide-dependent heme synthase: HISP_01840.

## Cobalamin biosynthesis, anaerobic, uroporphyrinogen III => sirohydrochlorin => cobyrinate a,c-diamide (module M00924, partly present)
Step 1: Uroporphyrinogen III => Precorrin 2. 2 S-Adenosyl-L-methionine + Uroporphyrinogen III <=> 2 S-Adenosyl-L-homocysteine + Precorrin 2 (R03194, EC 2.1.1.107). Catalysed by uroporphyrin-III C-methyltransferase: HISP_01790.
Step 2: Precorrin 2 => Sirohydrochlorin. Precorrin 2 + NAD+ <=> Sirohydrochlorin + NADH + H+ (R03947, EC 1.3.1.76). Catalysed by precorrin-2 dehydrogenase: HISP_11430.
Step 3: Sirohydrochlorin => Cobalt-sirohydrochlorin. Sirohydrochlorin + Cobalt ion <=> Cobalt-sirohydrochlorin + 2 H+ (R05807, EC 4.99.1.3). Catalysed by sirohydrochlorin cobaltochelatase: HISP_09590, HISP_01420.
Step 4: Cobalt-sirohydrochlorin => Cobalt-factor III. Cobalt-sirohydrochlorin + S-Adenosyl-L-methionine <=> Cobalt-factor III + S-Adenosyl-L-homocysteine (R05808, EC 2.1.1.151). Catalysed by precorrin-2/cobalt-factor-2 C20-methyltransferase: HISP_01380.
Step 5: Cobalt-factor III => Cobalt-precorrin 4. S-Adenosyl-L-methionine + Cobalt-factor III + Reduced acceptor <=> S-Adenosyl-L-homocysteine + Cobalt-precorrin 4 + Acceptor (R11580, EC 2.1.1.272). Catalysed by precorrin-3B C17-methyltransferase / cobalt-factor III methyltransferase: HISP_01400, HISP_01405.
Step 6: Cobalt-precorrin 4 => Cobalt-precorrin 5A. Cobalt-precorrin 4 + S-Adenosyl-L-methionine <=> Cobalt-precorrin 5A + S-Adenosyl-L-homocysteine (R05810, EC 2.1.1.271). Catalysed by precorrin-4/cobalt-precorrin-4 C11-methyltransferase: HISP_01385.
Step 7: Cobalt-precorrin 5A => Cobalt-precorrin 5B. Cobalt-precorrin 5A + H2O <=> Cobalt-precorrin 5B + Acetaldehyde (R07772, EC 3.7.1.12). Catalysed by cobalt-precorrin 5A hydrolase: HISP_01390.
Step 8: Cobalt-precorrin 5B => Cobalt-precorrin 6. Reaction R07773. No gene is listed for this step.
Step 9: Cobalt-precorrin 6 => Cobalt-dihydro-precorrin 6. Reaction R05812. No gene is listed for this step.
Step 10: Cobalt-dihydro-precorrin 6 => Cobalt-precorrin 7. Cobalt-dihydro-precorrin 6 + S-Adenosyl-L-methionine <=> Cobalt-precorrin 7 + S-Adenosyl-L-homocysteine + CO2 (R07774, EC 2.1.1.196). Catalysed by cobalt-precorrin-6B (C15)-methyltransferase: HISP_01375.
Step 11: Cobalt-precorrin 7 => Cobalt-precorrin 8. Cobalt-precorrin 7 + S-Adenosyl-L-methionine <=> Cobalt-precorrin 8 + S-Adenosyl-L-homocysteine (R07775, EC 2.1.1.289). Catalysed by cobalt-precorrin-7 (C5)-methyltransferase: HISP_01465.
Step 12: Cobalt-precorrin 8 <=> Cobyrinate (R05814, EC 5.4.99.60). Catalysed by precorrin-8X/cobalt-precorrin-8 methylmutase: HISP_01460.
Step 13: Cobyrinate => Cob(II)yrinate a,c diamide. Cobyrinate + 2 L-Glutamine + 2 ATP + 2 H2O <=> Cob(II)yrinate a,c diamide + 2 L-Glutamate + 2 ADP + 2 Orthophosphate (R05815, EC 6.3.5.11). Catalysed by cobyrinic acid a,c-diamide synthase: HISP_08740.

## Siroheme biosynthesis, glutamyl-tRNA => siroheme (module M00846, partly present)
Step 1: L-Glutamyl-tRNA(Glu) => (S)-4-Amino-5-oxopentanoate. L-Glutamyl-tRNA(Glu) + NADPH + H+ <=> (S)-4-Amino-5-oxopentanoate + tRNA(Glu) + NADP+ (R04109, EC 1.2.1.70). Catalysed by glutamyl-tRNA reductase: HISP_11425.
Step 2: (S)-4-Amino-5-oxopentanoate => 5-Aminolevulinate. 5-Aminolevulinate <=> (S)-4-Amino-5-oxopentanoate (R02272, EC 5.4.3.8). Catalysed by glutamate-1-semialdehyde 2,1-aminomutase: HISP_15500.
Step 3: 5-Aminolevulinate => Porphobilinogen. 2 5-Aminolevulinate <=> Porphobilinogen + 2 H2O (R00036, EC 4.2.1.24). Catalysed by porphobilinogen synthase: HISP_15410.
Step 4: Porphobilinogen => Hydroxymethylbilane. 4 Porphobilinogen + H2O <=> Hydroxymethylbilane + 4 Ammonia (R00084, EC 2.5.1.61). Catalysed by hydroxymethylbilane synthase: HISP_01785.
Step 5: Hydroxymethylbilane => Uroporphyrinogen III. Hydroxymethylbilane <=> Uroporphyrinogen III + H2O (R03165, EC 4.2.1.75). Catalysed by uroporphyrinogen-III synthase: HISP_01795.
Step 6: Uroporphyrinogen III => Precorrin 2. Reaction R03194 (HISP_01790), as in step 1 of module M00924.
Step 7: Precorrin 2 => Sirohydrochlorin. Reaction R03947 (HISP_11430), as in step 2 of module M00924.
Step 8: Sirohydrochlorin => Siroheme. Reaction R02864. No gene is listed for this step.

## Cobalamin biosynthesis, aerobic, uroporphyrinogen III => precorrin 2 => cobyrinate a,c-diamide (module M00925, partly present)
Step 1: Uroporphyrinogen III => Precorrin 2. Reaction R03194 (HISP_01790), as in step 1 of module M00924.
Step 2: Precorrin 2 => Precorrin 3A. S-Adenosyl-L-methionine + Precorrin 2 <=> S-Adenosyl-L-homocysteine + Precorrin 3A + H+ (R03948, EC 2.1.1.130). Catalysed by precorrin-2/cobalt-factor-2 C20-methyltransferase: HISP_01380.
Step 3: Precorrin 3A => Precorrin 3B. Reaction R05217. No gene is listed for this step.
Step 4: Precorrin 3B => Precorrin 4. S-Adenosyl-L-methionine + Precorrin 3B <=> S-Adenosyl-L-homocysteine + Precorrin 4 (R05180, EC 2.1.1.131). Catalysed by precorrin-3B C17-methyltransferase / cobalt-factor III methyltransferase: HISP_01400, HISP_01405.
Step 5: Precorrin 4 => Precorrin 5. S-Adenosyl-L-methionine + Precorrin 4 <=> S-Adenosyl-L-homocysteine + Precorrin 5 (R05181, EC 2.1.1.133). Catalysed by precorrin-4/cobalt-precorrin-4 C11-methyltransferase: HISP_01385.
Step 6: Precorrin 5 => Precorrin 6X. Reaction R05219. No gene is listed for this step.
Step 7: Precorrin 6X => Precorrin 6Y. Reaction R05150. No gene is listed for this step.
Step 8: Precorrin 6Y => Precorrin 8X. Reaction R05149. No gene is listed for this step.
Step 9: Precorrin 8X <=> Hydrogenobyrinate (R05177, EC 5.4.99.61). Catalysed by precorrin-8X/cobalt-precorrin-8 methylmutase: HISP_01460.
Step 10: Hydrogenobyrinate => Hydrogenobyrinate a,c diamide. Hydrogenobyrinate + 2 L-Glutamine + 2 ATP + 2 H2O <=> Hydrogenobyrinate a,c diamide + 2 Orthophosphate + 2 L-Glutamate + 2 ADP (R05224, EC 6.3.5.9). Catalysed by cobyrinic acid a,c-diamide synthase: HISP_08740.
Step 11: Hydrogenobyrinate a,c diamide => Cob(II)yrinate a,c diamide. Hydrogenobyrinate a,c diamide + Cobalt ion + ATP + H2O <=> Cob(II)yrinate a,c diamide + Orthophosphate + ADP + H+ (R05227, EC 6.6.1.2). Catalysed by cobaltochelatase CobN: HISP_01455.

## Cobalamin biosynthesis, cobyrinate a,c-diamide => cobalamin (module M00122, partly present)
Step 1: Cob(II)yrinate a,c diamide => Adenosyl cobyrinate a,c diamide. 2 ATP + 2 Cob(II)yrinate a,c diamide + [Reduced NADPH---hemoprotein reductase] <=> 2 Triphosphate + 2 Adenosyl cobyrinate a,c diamide + [Oxidized NADPH---hemoprotein reductase] (R12184, EC 2.5.1.17). Catalysed by cob(I)alamin adenosyltransferase: HISP_10505; cob(I)alamin adenosyltransferase: HISP_12445.
Step 2: Adenosyl cobyrinate a,c diamide => Adenosyl cobyrinate hexaamide. Adenosyl cobyrinate a,c diamide + 4 L-Glutamine + 4 ATP + 4 H2O <=> Adenosyl cobyrinate hexaamide + 4 L-Glutamate + 4 Orthophosphate + 4 ADP (R05225, EC 6.3.5.10). Catalysed by adenosylcobyric acid synthase: HISP_12460.
Step 3: Adenosyl cobyrinate hexaamide => Adenosyl cobinamide. ATP + Adenosyl cobyrinate hexaamide + (R)-1-Aminopropan-2-ol <=> ADP + Orthophosphate + Adenosyl cobinamide (R07302, EC 6.3.1.10). Catalysed by adenosylcobinamide-phosphate synthase: HISP_12420.
Step 4: Adenosyl cobinamide => Adenosyl cobinamide phosphate. Reaction R05221 or R06558. No gene is listed for this step.
Alternative to steps 3-4: Adenosyl cobyrinate hexaamide => Adenosyl cobinamide phosphate. Adenosyl cobyrinate hexaamide + D-1-Aminopropan-2-ol O-phosphate + ATP <=> Adenosyl cobinamide phosphate + ADP + Orthophosphate (R06529, EC 6.3.1.10). Catalysed by adenosylcobinamide-phosphate synthase: HISP_12420.
Step 5: Adenosyl cobinamide phosphate => Adenosine-GDP-cobinamide. Adenosyl cobinamide phosphate + GTP <=> Adenosine-GDP-cobinamide + Diphosphate (R05222, EC 2.7.7.62). Catalysed by adenosylcobinamide-phosphate guanylyltransferase: HISP_12430.
Step 6: New starting compound: Dimethylbenzimidazole => N1-(5-Phospho-alpha-D-ribosyl)-5,6-dimethylbenzimidazole. Reaction R04148. No gene is listed for this step.
Step 7: N1-(5-Phospho-alpha-D-ribosyl)-5,6-dimethylbenzimidazole => alpha-Ribazole. Reaction R04594. No gene is listed for this step.
Step 8: Adenosine-GDP-cobinamide + alpha-Ribazole => Cobamide coenzyme. Cobamide coenzyme + GMP <=> Adenosine-GDP-cobinamide + alpha-Ribazole (R05223, EC 2.7.8.26). Catalysed by adenosylcobinamide-GDP ribazoletransferase: HISP_12425.

## Further reactions
L-Glutamate => L-Glutamyl-tRNA(Glu). tRNA(Glu) + L-Glutamate + ATP <=> L-Glutamyl-tRNA(Glu) + Diphosphate + AMP (R05578, EC 6.1.1.17). Catalysed by glutamyl-tRNA synthetase: HISP_04345.
Cob(I)yrinate a,c diamide => Adenosyl cobyrinate a,c diamide. Cob(I)yrinate a,c diamide + ATP <=> Adenosyl cobyrinate a,c diamide + Triphosphate (R05220, EC 2.5.1.17). Catalysed by cob(I)alamin adenosyltransferase: HISP_10505; cob(I)alamin adenosyltransferase: HISP_12445.
Protoporphyrin => Magnesium protoporphyrin. ATP + Protoporphyrin + Magnesium cation + H2O <=> ADP + Orthophosphate + Magnesium protoporphyrin + 2 H+ (R03877, EC 6.6.1.1). Catalysed by magnesium chelatase subunit D: HISP_01450.
Heme => Heme O. Heme + H2O + trans,trans-Farnesyl diphosphate <=> Heme O + Diphosphate (R07411, EC 2.5.1.141). Catalysed by heme o synthase: HISP_04160.
Heme O => Heme A. Heme O + H2O + 2 Acceptor <=> Heme A + 2 Reduced acceptor (R07412, EC 1.17.99.9). Catalysed by heme a synthase: HISP_11625.
Adenosyl cobinamide => Adenosyl cobyrinate hexaamide. Adenosyl cobyrinate hexaamide + (R)-1-Aminopropan-2-ol <=> Adenosyl cobinamide + H2O (R05226, EC 3.5.1.90). Catalysed by adenosylcobinamide hydrolase: HISP_12440.
Cob(I)alamin => Cobamide coenzyme. ATP + Cob(I)alamin <=> Triphosphate + Cobamide coenzyme (R01492, EC 2.5.1.17). Catalysed by cob(I)alamin adenosyltransferase: HISP_10505; cob(I)alamin adenosyltransferase: HISP_12445.
L-Threonine O-3-phosphate => D-1-Aminopropan-2-ol O-phosphate. L-Threonine O-3-phosphate <=> D-1-Aminopropan-2-ol O-phosphate + CO2 (R06530, EC 4.1.1.81). Catalysed by threonine-phosphate decarboxylase: HISP_12435.
Cobinamide => Adenosyl cobinamide. ATP + Cobinamide <=> Triphosphate + Adenosyl cobinamide (R07268, EC 2.5.1.17). Catalysed by cob(I)alamin adenosyltransferase: HISP_10505; cob(I)alamin adenosyltransferase: HISP_12445.

## Modules complete in this genome
Heme biosynthesis, archaea, siroheme => heme (M00847)
